# DNA damage response > mismatch repair (MMR)

Organism: Coffea canephora
Source: MapMan bin assignment (PLAZA 5.0)

DNA damage response > mismatch repair (MMR) > MSH2-x mismatch repair heterodimer components (4):
Cc01_g21360, Cc02_g03080, Cc04_g07520, Cc06_g09530

DNA damage response > mismatch repair (MMR) > MLH1-PMS1 heterodimer (2):
- Cc10_g09470
- Cc01_g20720

Identifier: 14.7
Parent bin: DNA damage response
Child terms with annotated genes: DNA damage response > mismatch repair (MMR) > MSH2-x mismatch repair heterodimer components (4); DNA damage response > mismatch repair (MMR) > MLH1-PMS1 heterodimer (2)
